Ubiquinone biosynthesis in Truepera radiovictrix DSM 17093

Genome GCF_000092425.1 (Deinococcota); 5 of 9 orthologous groups present.

- UbiA, 4-hydroxybenzoate polyprenyltransferase (COG0382; EC 2.5.1.39): TRAD_RS04465 (WP_013177397.1, 297 aa), TRAD_RS11045 (WP_013178698.1, 288 aa), TRAD_RS13495 (WP_013179168.1, 489 aa)
  an all-trans-polyprenyl diphosphate + 4-hydroxybenzoate = a 4-hydroxy-3-(all-trans-polyprenyl)benzoate + diphosphate
- UbiD, 3-polyprenyl-4-hydroxybenzoate decarboxylase catalytic subunit (COG0043; EC 4.1.1.98): TRAD_RS04295 (WP_013177369.1, 604 aa)
  a 4-hydroxy-3-(all-trans-polyprenyl)benzoate + H(+) = a 2-(all-trans-polyprenyl)phenol + CO2
- UbiX, 3-polyprenyl-4-hydroxybenzoate decarboxylase partner subunit (COG0163; EC 2.5.1.129): TRAD_RS04905 (WP_221401663.1, 201 aa)
  dimethylallyl phosphate + FMNH2 = prenylated FMNH2 + phosphate
- UbiH, 2-polyprenyl-6-methoxyphenol hydroxylase (COG0654; EC 1.14.13.240): TRAD_RS10900 (WP_013178670.1, 379 aa), TRAD_RS12090 (WP_013178899.1, 435 aa)
  a 2-(all-trans-polyprenyl)phenol + NADPH + O2 + H(+) = a 3-(all-trans-polyprenyl)benzene-1,2-diol + NADP(+) + H2O
- UbiG, 2-polyprenyl-6-hydroxyphenol methylase (COG2227; EC 2.1.1.222): TRAD_RS10905 (WP_013178671.1, 229 aa)
  a 3-(all-trans-polyprenyl)benzene-1,2-diol + S-adenosyl-L-methionine = a 2-methoxy-6-(all-trans-polyprenyl)phenol + S-adenosyl-L-homocysteine + H(+)
Not found in this genome: UbiC (COG3161), AarF (COG0661), COQ7 (COG2941), COQ4 (COG5031)
